Gut microbiome atlas model msp_0701: Valine, leucine and isoleucine biosynthesis
Organism: unclassified Pseudoflavonifractor (metagenomic species pangenome msp_0701)
12 reactions.
The model file names no subsystems; reactions are grouped by the subsystem or pathway that their identifiers have in BiGG, VMH, KEGG or MetaCyc, so a group may be only a fragment of its pathway.

1. rxn00735, EC 1.1.1.85
   NADH + CO2 + 2-Oxobutyrate <-> NAD + D-erythro-3-Methylmalate  (cytosol)

2. rxn02751
   H2O + Citraconate <-> D-erythro-3-Methylmalate  (cytosol)

3. 3-Carboxy-3-hydroxy-4-methylpentanoate 3-methyl-2-oxobutanoate-lyase, EC 2.3.3.13, 4.1.3.12
   H2O + Acetyl-CoA + 3-Methyl-2-oxobutanoate -> CoA + H+ + 2-Isopropylmalate  (cytosol)

4. 2-Isopropylmalate hydro-lyase, EC 4.2.1.33
   2-Isopropylmalate <-> H2O + 2-Isopropylmaleate  (cytosol)

5. 3-Isopropylmalate hydro-lyase, EC 4.2.1.33
   3-Isopropylmalate <-> H2O + 2-Isopropylmaleate  (cytosol)

6. (R)-2-Methylmalate hydro-lyase, EC 4.2.1.35
   D-Citramalate <-> H2O + Citraconate  (cytosol)

7. 3-Isopropylmalate:NAD+ oxidoreductase, EC 1.1.1.85
   NAD + 3-Isopropylmalate <-> NADH + H+ + 2-isopropyl-3-oxosuccinate  (cytosol)

8. (R)-2,3-Dihydroxy-3-methylbutanoate:NADP+ oxidoreductase, EC 1.1.1.86
   NADPH + H+ + 2-Oxo-3-hydroxyisovalerate -> NADP + 2,3-Dihydroxy-isovalerate  (cytosol)

9. 2-aceto-2-hydroxybutanoate synthase, EC 4.1.3.18
   Pyruvate + H+ + 2-Oxobutyrate -> CO2 + 2-Aceto-2-hydroxybutanoate  (cytosol)

10. (S)-2-Aceto-2-hydroxybutanoate:NADP+ oxidoreductase (isomerizing), EC 1.1.1.86, 5.4.99.3
   2-Aceto-2-hydroxybutanoate <-> (R)-3-Hydroxy-3-methyl-2-oxopentanoate  (cytosol)

11. (R)-2,3-Dihydroxy-3-methylpentanoate:NADP+ oxidoreductase, EC 1.1.1.86
   NADPH + H+ + (R)-3-Hydroxy-3-methyl-2-oxopentanoate -> NADP + 2,3-Dihydroxy-3-methylvalerate  (cytosol)

12. (R)-2,3-Dihydroxy-3-methylpentanoate hydro-lyase, EC 4.2.1.9
   2,3-Dihydroxy-3-methylvalerate -> H2O + 3MOP  (cytosol)